# Efferocytosis - Ceratosolen solmsi marchali (fig wasp)
KEGG pathway csol04148
Organism: Ceratosolen solmsi marchali (fig wasp) (Eukaryotes > Animals > Insects > Hymenoptera)
The steps and any description are KEGG's general ones. This genome's genes are matched to them by orthology.
Class: Cellular Processes > Transport and catabolism

[Interactions and regulation (reference wiring, genes placed by orthology)]
  105360438 [ANO4] changes state to Phosphatidylserine.
  105362314 [XKR4_6_7] changes state to Phosphatidylserine.
  ATP8A/105365287 [ATP11] binds CDC50.
  ATP8A/105365287 [ATP11] changes state to Phosphatidylserine.
  Prostaglandin E2 activates 105359484 [PTGER4].
  105359484 [PTGER4] indirectly activates CrebB.
  drpr binds 105366502 [GULP1].
  105366502 [GULP1] activates Mtl/Rac1/105368983 [RAC1].
  hop phosphorylates rl/105364284 [ERK].
  Dsor1 phosphorylates rl/105364284 [ERK].
  rl/105364284 [ERK] indirectly induces expression of SERCA.
  SERCA indirectly inhibits CaMKII.
  CaMKII phosphorylates 105363152 [P38].
  105363152 [P38] phosphorylates 105359409 [MAPKAPK2].
  Crk activates mbc by binding.
  mbc activates Mtl/Rac1/105368983 [RAC1].
  Ced-12 binds mbc.
  Rab5 binds Vps8 group (Vps8, Vps11, Vps16A, dor, car).
  Mkp3 inhibits rl/105364284 [ERK].
  NAD+ activates 105364125 [SIRT1].
  105364125 [SIRT1] activates exd/105362467 [PBX1].
  Vps11 group (Vps11, Vps16A, dor, car, Vps39, lt) binds Rab7.

[Genes]
  105364891: caspase-1-like [K04397; EC 3.4.22.60]
  Sk2 (105361996): sphingosine kinase 2-like [K04718; EC 2.7.1.91]
  Tace (105364600): ADAM 17-like protease [K06059; EC 3.4.24.86]
  kuz (105365278): disintegrin and metalloproteinase domain-containing protein 10 [K06704; EC 3.4.24.81]
  105367405: disintegrin and metalloproteinase domain-containing protein 10 [K06704; EC 3.4.24.81]
  sima (105367604): hypoxia-inducible factor 1-alpha [K08268]
  tgo (105359373): LOW QUALITY PROTEIN: aryl hydrocarbon receptor nuclear translocator homolog [K09097]
  hop (105359385): LOW QUALITY PROTEIN: tyrosine-protein kinase hopscotch [K04447; EC 2.7.10.2]
  rl (105364278): mitogen-activated protein kinase 1-like isoform X1 [K04371; EC 2.7.11.24]
  105364284: mitogen-activated protein kinase 1-like [K04371; EC 2.7.11.24]
  Dsor1 (105367539): dual specificity mitogen-activated protein kinase kinase dSOR1 [K04368; EC 2.7.12.2]
  105359484: prostaglandin E2 receptor EP4 subtype [K04261]
  CrebB (105361349): cyclic AMP-responsive element-binding protein 1 isoform X1 [K05870]
  SERCA (105366631): calcium-transporting ATPase sarcoplasmic/endoplasmic reticulum type isoform X1 [K05853; EC 7.2.2.10]
  CaMKII (105364037): calcium/calmodulin-dependent protein kinase type II alpha chain isoform X1 [K04515; EC 2.7.11.17]
  105363152: mitogen-activated protein kinase 14B isoform X1 [K04441; EC 2.7.11.24]
  105359409: MAP kinase-activated protein kinase 2 [K04443; EC 2.7.11.1]
  Mkp3 (105363359): dual specificity protein phosphatase Mpk3 [K04459; EC 3.1.3.16, 3.1.3.48]
  105360438: anoctamin-4 [K19499]
  105362314: XK-related protein 6 [K26811]
  ATP8A (105362344): probable phospholipid-transporting ATPase IA [K14802; EC 7.6.2.1]
  105365287: probable phospholipid-transporting ATPase IF [K26934; EC 7.6.2.1]
  CDC50 (105362303): cell cycle control protein 50A isoform X1 [K26935]
  Fak (105361204): focal adhesion kinase 1 [K05725; EC 2.7.10.2]
  Crk (105361327): adapter molecule Crk isoform X1 [K04438]
  Ced-12 (105365771): engulfment and cell motility protein 1 [K12366]
  mbc (105361193): dedicator of cytokinesis protein 2 [K13708]
  105368983: ras-like GTP-binding protein RhoL [K04392]
  Mtl (105363734): ras-related C3 botulinum toxin substrate 1 isoform X1 [K04392]
  Rac1 (105361392): ras-related protein Rac1 [K04392]
  Calr (105365946): calreticulin [K08057]
  drpr (105368201): multiple epidermal growth factor-like domains protein 10 [K24068]
  105366502: PTB domain-containing engulfment adapter protein 1-like [K23285]
  Rab5 (105368668): ras-related protein Rab-5B [K07888, K07889]
  Vps8 (105360754): vacuolar protein sorting-associated protein 8 homolog [K20178]
  Vps11 (105366530): vacuolar protein sorting-associated protein 11 homolog [K20179]
  Vps16A (105364494): vacuolar protein sorting-associated protein 16 homolog [K20180]
  dor (105362361): vacuolar protein sorting-associated protein 18 homolog isoform X1 [K20181]
  car (105362565): vacuolar protein sorting-associated protein 33A [K20182]
  Rab14 (105368699): ras-related protein Rab-14 [K07881]
  Vps39 (105367502): vam6/Vps39-like protein [K20183]
  lt (105366524): vacuolar protein sorting-associated protein 41 homolog [K20184]
  Rab7 (105361105): ras-related protein Rab-7a [K07897; EC 3.6.5.2]
  arg (105363204): arginase, hepatic [K01476; EC 3.5.3.1]
  105366278: ornithine decarboxylase 1-like [K01581; EC 4.1.1.17]
  105367277: ornithine decarboxylase-like [K01581; EC 4.1.1.17]
  whd (105360405): carnitine O-palmitoyltransferase 1, liver isoform [K08765; EC 2.3.1.21]
  RFeSP (105366269): cytochrome b-c1 complex subunit Rieske, mitochondrial [K00411; EC 7.1.1.8]
  105364125: NAD-dependent protein deacetylase sirtuin-1-like [K11411; EC 2.3.1.286]
  105362467: homeobox protein extradenticle-like [K09355]
  exd (105368771): homeobox protein extradenticle isoform X1 [K09355]
  105365588: lipase 3-like [K01052; EC 3.1.1.13]
  105363548: lipase 3-like [K01052; EC 3.1.1.13]
  105364912: lipase 3-like [K01052; EC 3.1.1.13]
  105362735: lipase 3-like [K01052; EC 3.1.1.13]
  105362736: lipase 3-like [K01052; EC 3.1.1.13]
  105362606: lipase 1-like isoform X1 [K01052; EC 3.1.1.13]
  105362608: lipase 3-like [K01052; EC 3.1.1.13]
  105363465: lipase 3-like [K01052; EC 3.1.1.13]
  105363466: LOW QUALITY PROTEIN: lysosomal acid lipase/cholesteryl ester hydrolase-like [K01052; EC 3.1.1.13]
  105362607: lipase 3-like [K01052; EC 3.1.1.13]
  105367828: group XV phospholipase A2-like [K06129; EC 3.1.1.5]
  105360578: solute carrier family 2, facilitated glucose transporter member 3-like isoform X1 [K07299]
  Glut1 (105359757): glucose transporter type 1 isoform X1 [K07299]
  105361895: solute carrier family 2, facilitated glucose transporter member 1-like isoform X1 [K07299]
  105359860: tyrosine-protein phosphatase non-receptor type 11 [K07293; EC 3.1.3.48]
